Organism: Theobroma cacao
Source: PlantRegMap (part 2 of 3)
Method: promoter scan with the factor's binding motif, no further support

Genes with the motif in their promoter, continued:
Thecc1EG015499, Thecc1EG015521, Thecc1EG015527, Thecc1EG015532, Thecc1EG015543, Thecc1EG015546, Thecc1EG015548, Thecc1EG015561, Thecc1EG015563, Thecc1EG015567, Thecc1EG015568, Thecc1EG015573, Thecc1EG015585, Thecc1EG015588, Thecc1EG015590, Thecc1EG015592, Thecc1EG015593, Thecc1EG015600, Thecc1EG015608, Thecc1EG015609, Thecc1EG015610, Thecc1EG015616, Thecc1EG015621, Thecc1EG015626, Thecc1EG015640,
Thecc1EG015641, Thecc1EG015642, Thecc1EG015655, Thecc1EG015675, Thecc1EG015676, Thecc1EG015678, Thecc1EG015682, Thecc1EG015683, Thecc1EG015689, Thecc1EG015694, Thecc1EG015696, Thecc1EG015702, Thecc1EG015703, Thecc1EG015709, Thecc1EG015710, Thecc1EG015711, Thecc1EG015713, Thecc1EG015714, Thecc1EG015728, Thecc1EG015729, Thecc1EG015732, Thecc1EG015736, Thecc1EG015738, Thecc1EG015749, Thecc1EG015750,
Thecc1EG015751, Thecc1EG015753, Thecc1EG015755, Thecc1EG015759, Thecc1EG015760, Thecc1EG015761, Thecc1EG015771, Thecc1EG015776, Thecc1EG015779, Thecc1EG015780, Thecc1EG015783, Thecc1EG015785, Thecc1EG015788, Thecc1EG015806, Thecc1EG015814, Thecc1EG015815, Thecc1EG015816, Thecc1EG015818, Thecc1EG015819, Thecc1EG015820, Thecc1EG015822, Thecc1EG015837, Thecc1EG015852, Thecc1EG015857, Thecc1EG015868,
Thecc1EG015870, Thecc1EG015871, Thecc1EG015873, Thecc1EG015887, Thecc1EG015891, Thecc1EG015907, Thecc1EG015910, Thecc1EG015916, Thecc1EG015918, Thecc1EG015919, Thecc1EG015923, Thecc1EG015924, Thecc1EG015928, Thecc1EG015929, Thecc1EG015946, Thecc1EG015949, Thecc1EG015951, Thecc1EG015953, Thecc1EG015954, Thecc1EG015957, Thecc1EG015964, Thecc1EG015978, Thecc1EG015984, Thecc1EG015985, Thecc1EG015996,
Thecc1EG016002, Thecc1EG016010, Thecc1EG016011, Thecc1EG016022, Thecc1EG016030, Thecc1EG016046, Thecc1EG016048, Thecc1EG016073, Thecc1EG016082, Thecc1EG016085, Thecc1EG016093, Thecc1EG016097, Thecc1EG016098, Thecc1EG016102, Thecc1EG016111, Thecc1EG016119, Thecc1EG016120, Thecc1EG016121, Thecc1EG016124, Thecc1EG016130, Thecc1EG016138, Thecc1EG016140, Thecc1EG016143, Thecc1EG016144, Thecc1EG016145,
Thecc1EG016147, Thecc1EG016152, Thecc1EG016153, Thecc1EG016156, Thecc1EG016160, Thecc1EG016162, Thecc1EG016165, Thecc1EG016178, Thecc1EG016185, Thecc1EG016186, Thecc1EG016187, Thecc1EG016188, Thecc1EG016192, Thecc1EG016200, Thecc1EG016211, Thecc1EG016212, Thecc1EG016237, Thecc1EG016251, Thecc1EG016273, Thecc1EG016277, Thecc1EG016286, Thecc1EG016288, Thecc1EG016289, Thecc1EG016300, Thecc1EG016308,
Thecc1EG016311, Thecc1EG016316, Thecc1EG016318, Thecc1EG016331, Thecc1EG016336, Thecc1EG016346, Thecc1EG016347, Thecc1EG016351, Thecc1EG016358, Thecc1EG016364, Thecc1EG016365, Thecc1EG016368, Thecc1EG016370, Thecc1EG016377, Thecc1EG016383, Thecc1EG016392, Thecc1EG016393, Thecc1EG016397, Thecc1EG016402, Thecc1EG016406, Thecc1EG016408, Thecc1EG016420, Thecc1EG016423, Thecc1EG016445, Thecc1EG016465,
Thecc1EG016470, Thecc1EG016472, Thecc1EG016474, Thecc1EG016477, Thecc1EG016498, Thecc1EG016499, Thecc1EG016500, Thecc1EG016508, Thecc1EG016509, Thecc1EG016517, Thecc1EG016521, Thecc1EG016540, Thecc1EG016541, Thecc1EG016544, Thecc1EG016545, Thecc1EG016546, Thecc1EG016549, Thecc1EG016550, Thecc1EG016555, Thecc1EG016561, Thecc1EG016566, Thecc1EG016567, Thecc1EG016574, Thecc1EG016581, Thecc1EG016582,
Thecc1EG016600, Thecc1EG016605, Thecc1EG016608, Thecc1EG016610, Thecc1EG016611, Thecc1EG016614, Thecc1EG016620, Thecc1EG016621, Thecc1EG016641, Thecc1EG016647, Thecc1EG016648, Thecc1EG016651, Thecc1EG016653, Thecc1EG016663, Thecc1EG016676, Thecc1EG016693, Thecc1EG016698, Thecc1EG016700, Thecc1EG016701, Thecc1EG016703, Thecc1EG016709, Thecc1EG016714, Thecc1EG016719, Thecc1EG016725, Thecc1EG016731,
Thecc1EG016732, Thecc1EG016733, Thecc1EG016740, Thecc1EG016751, Thecc1EG016775, Thecc1EG016781, Thecc1EG016783, Thecc1EG016786, Thecc1EG016787, Thecc1EG016812, Thecc1EG016813, Thecc1EG016821, Thecc1EG016843, Thecc1EG016844, Thecc1EG016850, Thecc1EG016858, Thecc1EG016862, Thecc1EG016863, Thecc1EG016864, Thecc1EG016865, Thecc1EG016869, Thecc1EG016870, Thecc1EG016871, Thecc1EG016883, Thecc1EG016892,
Thecc1EG016893, Thecc1EG016898, Thecc1EG016903, Thecc1EG016904, Thecc1EG016908, Thecc1EG016909, Thecc1EG016932, Thecc1EG016945, Thecc1EG016949, Thecc1EG016954, Thecc1EG016958, Thecc1EG016960, Thecc1EG016963, Thecc1EG016967, Thecc1EG016973, Thecc1EG016989, Thecc1EG016997, Thecc1EG016998, Thecc1EG017012, Thecc1EG017025, Thecc1EG017032, Thecc1EG017044, Thecc1EG017057, Thecc1EG017068, Thecc1EG017072,
Thecc1EG017078, Thecc1EG017100, Thecc1EG017101, Thecc1EG017105, Thecc1EG017106, Thecc1EG017121, Thecc1EG017146, Thecc1EG017168, Thecc1EG017172, Thecc1EG017177, Thecc1EG017178, Thecc1EG017181, Thecc1EG017189, Thecc1EG017190, Thecc1EG017191, Thecc1EG017195, Thecc1EG017197, Thecc1EG017202, Thecc1EG017204, Thecc1EG017227, Thecc1EG017237, Thecc1EG017240, Thecc1EG017242, Thecc1EG017247, Thecc1EG017251,
Thecc1EG017269, Thecc1EG017270, Thecc1EG017278, Thecc1EG017280, Thecc1EG017281, Thecc1EG017288, Thecc1EG017291, Thecc1EG017309, Thecc1EG017310, Thecc1EG017323, Thecc1EG017330, Thecc1EG017335, Thecc1EG017337, Thecc1EG017365, Thecc1EG017367, Thecc1EG017386, Thecc1EG017399, Thecc1EG017432, Thecc1EG017434, Thecc1EG017435, Thecc1EG017468, Thecc1EG017473, Thecc1EG017480, Thecc1EG017481, Thecc1EG017495,
Thecc1EG017498, Thecc1EG017499, Thecc1EG017515, Thecc1EG017639, Thecc1EG017656, Thecc1EG017664, Thecc1EG017687, Thecc1EG017700, Thecc1EG017705, Thecc1EG017714, Thecc1EG017745, Thecc1EG017746, Thecc1EG017821, Thecc1EG017838, Thecc1EG017861, Thecc1EG017880, Thecc1EG017901, Thecc1EG018061, Thecc1EG018068, Thecc1EG018125, Thecc1EG018127, Thecc1EG018143, Thecc1EG018182, Thecc1EG018188, Thecc1EG018229,
Thecc1EG018258, Thecc1EG018276, Thecc1EG018321, Thecc1EG018322, Thecc1EG018359, Thecc1EG018447, Thecc1EG018448, Thecc1EG018484, Thecc1EG018485, Thecc1EG018498, Thecc1EG018538, Thecc1EG018552, Thecc1EG018560, Thecc1EG018564, Thecc1EG018573, Thecc1EG018583, Thecc1EG018588, Thecc1EG018607, Thecc1EG018644, Thecc1EG018647, Thecc1EG018655, Thecc1EG018656, Thecc1EG018657, Thecc1EG018658, Thecc1EG018665,
Thecc1EG018674, Thecc1EG018675, Thecc1EG018679, Thecc1EG018681, Thecc1EG018685, Thecc1EG018694, Thecc1EG018701, Thecc1EG018706, Thecc1EG018708, Thecc1EG018715, Thecc1EG018724, Thecc1EG018744, Thecc1EG018746, Thecc1EG018759, Thecc1EG018762, Thecc1EG018777, Thecc1EG018820, Thecc1EG018828, Thecc1EG018838, Thecc1EG018843, Thecc1EG018849, Thecc1EG018873, Thecc1EG018874, Thecc1EG018892, Thecc1EG018906,
Thecc1EG018918, Thecc1EG018922, Thecc1EG018942, Thecc1EG018962, Thecc1EG018963, Thecc1EG018968, Thecc1EG018977, Thecc1EG018978, Thecc1EG018979, Thecc1EG018980, Thecc1EG018983, Thecc1EG018986, Thecc1EG019001, Thecc1EG019017, Thecc1EG019018, Thecc1EG019025, Thecc1EG019031, Thecc1EG019032, Thecc1EG019033, Thecc1EG019078, Thecc1EG019081, Thecc1EG019092, Thecc1EG019104, Thecc1EG019106, Thecc1EG019116,
Thecc1EG019122, Thecc1EG019123, Thecc1EG019126, Thecc1EG019132, Thecc1EG019136, Thecc1EG019137, Thecc1EG019142, Thecc1EG019153, Thecc1EG019175, Thecc1EG019181, Thecc1EG019186, Thecc1EG019187, Thecc1EG019207, Thecc1EG019209, Thecc1EG019210, Thecc1EG019222, Thecc1EG019225, Thecc1EG019227, Thecc1EG019267, Thecc1EG019281, Thecc1EG019282, Thecc1EG019286, Thecc1EG019313, Thecc1EG019314, Thecc1EG019315,
Thecc1EG019326, Thecc1EG019335, Thecc1EG019336, Thecc1EG019353, Thecc1EG019355, Thecc1EG019357, Thecc1EG019362, Thecc1EG019377, Thecc1EG019380, Thecc1EG019383, Thecc1EG019384, Thecc1EG019390, Thecc1EG019394, Thecc1EG019398, Thecc1EG019414, Thecc1EG019425, Thecc1EG019426, Thecc1EG019440, Thecc1EG019441, Thecc1EG019451, Thecc1EG019468, Thecc1EG019473, Thecc1EG019500, Thecc1EG019503, Thecc1EG019507,
Thecc1EG019509, Thecc1EG019511, Thecc1EG019519, Thecc1EG019528, Thecc1EG019534, Thecc1EG019537, Thecc1EG019547, Thecc1EG019574, Thecc1EG019583, Thecc1EG019590, Thecc1EG019591, Thecc1EG019598, Thecc1EG019608, Thecc1EG019609, Thecc1EG019614, Thecc1EG019622, Thecc1EG019623, Thecc1EG019625, Thecc1EG019632, Thecc1EG019641, Thecc1EG019648, Thecc1EG019649, Thecc1EG019652, Thecc1EG019653, Thecc1EG019659,
Thecc1EG019662, Thecc1EG019669, Thecc1EG019673, Thecc1EG019685, Thecc1EG019695, Thecc1EG019696, Thecc1EG019699, Thecc1EG019701, Thecc1EG019724, Thecc1EG019725, Thecc1EG019728, Thecc1EG019729, Thecc1EG019731, Thecc1EG019747, Thecc1EG019749, Thecc1EG019761, Thecc1EG019762, Thecc1EG019767, Thecc1EG019787, Thecc1EG019796, Thecc1EG019801, Thecc1EG019808, Thecc1EG019811, Thecc1EG019815, Thecc1EG019819,
Thecc1EG019822, Thecc1EG019832, Thecc1EG019835, Thecc1EG019838, Thecc1EG019850, Thecc1EG019851, Thecc1EG019853, Thecc1EG019854, Thecc1EG019863, Thecc1EG019873, Thecc1EG019874, Thecc1EG019893, Thecc1EG019897, Thecc1EG019898, Thecc1EG019905, Thecc1EG019917, Thecc1EG019929, Thecc1EG019932, Thecc1EG019936, Thecc1EG019958, Thecc1EG019960, Thecc1EG019962, Thecc1EG019963, Thecc1EG019968, Thecc1EG019970,
Thecc1EG019977, Thecc1EG019983, Thecc1EG019985, Thecc1EG019993, Thecc1EG019998, Thecc1EG020004, Thecc1EG020010, Thecc1EG020024, Thecc1EG020026, Thecc1EG020027, Thecc1EG020042, Thecc1EG020066, Thecc1EG020070, Thecc1EG020083, Thecc1EG020092, Thecc1EG020103, Thecc1EG020104, Thecc1EG020105, Thecc1EG020114, Thecc1EG020115, Thecc1EG020116, Thecc1EG020118, Thecc1EG020128, Thecc1EG020131, Thecc1EG020134,
Thecc1EG020169, Thecc1EG020172, Thecc1EG020185, Thecc1EG020186, Thecc1EG020196, Thecc1EG020203, Thecc1EG020215, Thecc1EG020228, Thecc1EG020231, Thecc1EG020232, Thecc1EG020234, Thecc1EG020238, Thecc1EG020247, Thecc1EG020250, Thecc1EG020251, Thecc1EG020255, Thecc1EG020261, Thecc1EG020263, Thecc1EG020265, Thecc1EG020277, Thecc1EG020285, Thecc1EG020286, Thecc1EG020290, Thecc1EG020292, Thecc1EG020311,
Thecc1EG020316, Thecc1EG020334, Thecc1EG020335, Thecc1EG020341, Thecc1EG020342, Thecc1EG020344, Thecc1EG020345, Thecc1EG020346, Thecc1EG020348, Thecc1EG020366, Thecc1EG020368, Thecc1EG020370, Thecc1EG020372, Thecc1EG020377, Thecc1EG020382, Thecc1EG020383, Thecc1EG020392, Thecc1EG020395, Thecc1EG020397, Thecc1EG020399, Thecc1EG020401, Thecc1EG020404, Thecc1EG020406, Thecc1EG020415, Thecc1EG020422,
Thecc1EG020429, Thecc1EG020433, Thecc1EG020437, Thecc1EG020443, Thecc1EG020445, Thecc1EG020450, Thecc1EG020457, Thecc1EG020468, Thecc1EG020471, Thecc1EG020472, Thecc1EG020493, Thecc1EG020503, Thecc1EG020507, Thecc1EG020517, Thecc1EG020519, Thecc1EG020520, Thecc1EG020526, Thecc1EG020528, Thecc1EG020529, Thecc1EG020537, Thecc1EG020539, Thecc1EG020560, Thecc1EG020566, Thecc1EG020567, Thecc1EG020571,
Thecc1EG020574, Thecc1EG020579, Thecc1EG020580, Thecc1EG020586, Thecc1EG020594, Thecc1EG020607, Thecc1EG020608, Thecc1EG020609, Thecc1EG020612, Thecc1EG020613, Thecc1EG020617, Thecc1EG020619, Thecc1EG020625, Thecc1EG020633, Thecc1EG020637, Thecc1EG020643, Thecc1EG020647, Thecc1EG020651, Thecc1EG020661, Thecc1EG020662, Thecc1EG020667, Thecc1EG020675, Thecc1EG020680, Thecc1EG020683, Thecc1EG020685,
Thecc1EG020697, Thecc1EG020702, Thecc1EG020706, Thecc1EG020709, Thecc1EG020710, Thecc1EG020715, Thecc1EG020718, Thecc1EG020736, Thecc1EG020738, Thecc1EG020739, Thecc1EG020740, Thecc1EG020742, Thecc1EG020747, Thecc1EG020748, Thecc1EG020763, Thecc1EG020768, Thecc1EG020772, Thecc1EG020781, Thecc1EG020786, Thecc1EG020787, Thecc1EG020790, Thecc1EG020791, Thecc1EG020792, Thecc1EG020794, Thecc1EG020797,
Thecc1EG020818, Thecc1EG020819, Thecc1EG020821, Thecc1EG020823, Thecc1EG020824, Thecc1EG020831, Thecc1EG020843, Thecc1EG020848, Thecc1EG020857, Thecc1EG020859, Thecc1EG020874, Thecc1EG020882, Thecc1EG020887, Thecc1EG020901, Thecc1EG020906, Thecc1EG020912, Thecc1EG020914, Thecc1EG020917, Thecc1EG020921, Thecc1EG020937, Thecc1EG020938, Thecc1EG020947, Thecc1EG020964, Thecc1EG020971, Thecc1EG020978,
Thecc1EG020988, Thecc1EG020989, Thecc1EG021004, Thecc1EG021007, Thecc1EG021010, Thecc1EG021024, Thecc1EG021034, Thecc1EG021036, Thecc1EG021037, Thecc1EG021055, Thecc1EG021061, Thecc1EG021070, Thecc1EG021074, Thecc1EG021075, Thecc1EG021076, Thecc1EG021087, Thecc1EG021092, Thecc1EG021094, Thecc1EG021098, Thecc1EG021113, Thecc1EG021115, Thecc1EG021116, Thecc1EG021117, Thecc1EG021121, Thecc1EG021125,
Thecc1EG021132, Thecc1EG021134, Thecc1EG021137, Thecc1EG021140, Thecc1EG021144, Thecc1EG021145, Thecc1EG021152, Thecc1EG021154, Thecc1EG021155, Thecc1EG021157, Thecc1EG021162, Thecc1EG021166, Thecc1EG021180, Thecc1EG021184, Thecc1EG021187, Thecc1EG021202, Thecc1EG021203, Thecc1EG021206, Thecc1EG021210, Thecc1EG021212, Thecc1EG021213, Thecc1EG021214, Thecc1EG021222, Thecc1EG021224, Thecc1EG021226,
Thecc1EG021238, Thecc1EG021240, Thecc1EG021241, Thecc1EG021255, Thecc1EG021256, Thecc1EG021272, Thecc1EG021280, Thecc1EG021290, Thecc1EG021291, Thecc1EG021292, Thecc1EG021297, Thecc1EG021298, Thecc1EG021300, Thecc1EG021301, Thecc1EG021302, Thecc1EG021307, Thecc1EG021311, Thecc1EG021317, Thecc1EG021320, Thecc1EG021323, Thecc1EG021332, Thecc1EG021341, Thecc1EG021342, Thecc1EG021352, Thecc1EG021369,
Thecc1EG021374, Thecc1EG021375, Thecc1EG021376, Thecc1EG021386, Thecc1EG021387, Thecc1EG021406, Thecc1EG021408, Thecc1EG021409, Thecc1EG021416, Thecc1EG021417, Thecc1EG021419, Thecc1EG021420, Thecc1EG021428, Thecc1EG021429, Thecc1EG021430, Thecc1EG021432, Thecc1EG021433, Thecc1EG021437, Thecc1EG021451, Thecc1EG021455, Thecc1EG021467, Thecc1EG021468, Thecc1EG021485, Thecc1EG021486, Thecc1EG021488,
Thecc1EG021501, Thecc1EG021515, Thecc1EG021525, Thecc1EG021526, Thecc1EG021527, Thecc1EG021559, Thecc1EG021566, Thecc1EG021586, Thecc1EG021587, Thecc1EG021590, Thecc1EG021597, Thecc1EG021602, Thecc1EG021638, Thecc1EG021640, Thecc1EG021656, Thecc1EG021660, Thecc1EG021670, Thecc1EG021671, Thecc1EG021682, Thecc1EG021684, Thecc1EG021686, Thecc1EG021687, Thecc1EG021712, Thecc1EG021727, Thecc1EG021729,
Thecc1EG021730, Thecc1EG021741, Thecc1EG021751, Thecc1EG021757, Thecc1EG021767, Thecc1EG021771, Thecc1EG021778, Thecc1EG021783, Thecc1EG021786, Thecc1EG021787, Thecc1EG021791, Thecc1EG021798, Thecc1EG021801, Thecc1EG021816, Thecc1EG021817, Thecc1EG021818, Thecc1EG021823, Thecc1EG021827, Thecc1EG021832, Thecc1EG021836, Thecc1EG021863, Thecc1EG021864, Thecc1EG021867, Thecc1EG021873, Thecc1EG021881,
Thecc1EG021893, Thecc1EG021895, Thecc1EG021906, Thecc1EG021910, Thecc1EG021927, Thecc1EG021930, Thecc1EG021934, Thecc1EG021936, Thecc1EG021944, Thecc1EG021946, Thecc1EG021949, Thecc1EG021955, Thecc1EG021957, Thecc1EG021960, Thecc1EG021963, Thecc1EG021964, Thecc1EG021968, Thecc1EG021969, Thecc1EG021973, Thecc1EG021978, Thecc1EG021980, Thecc1EG021992, Thecc1EG021993, Thecc1EG021996, Thecc1EG022010,
Thecc1EG022011, Thecc1EG022013, Thecc1EG022017, Thecc1EG022022, Thecc1EG022023, Thecc1EG022029, Thecc1EG022035, Thecc1EG022037, Thecc1EG022044, Thecc1EG022051, Thecc1EG022057, Thecc1EG022077, Thecc1EG022083, Thecc1EG022084, Thecc1EG022085, Thecc1EG022099, Thecc1EG022104, Thecc1EG022115, Thecc1EG022116, Thecc1EG022121, Thecc1EG022124, Thecc1EG022125, Thecc1EG022139, Thecc1EG022140, Thecc1EG022141,
Thecc1EG022153, Thecc1EG022156, Thecc1EG022157, Thecc1EG022174, Thecc1EG022182, Thecc1EG022186, Thecc1EG022189, Thecc1EG022190, Thecc1EG022191, Thecc1EG022204, Thecc1EG022209, Thecc1EG022212, Thecc1EG022213, Thecc1EG022239, Thecc1EG022240, Thecc1EG022261, Thecc1EG022269, Thecc1EG022278, Thecc1EG022292, Thecc1EG022296, Thecc1EG022299, Thecc1EG022300, Thecc1EG022301, Thecc1EG022307, Thecc1EG022310,
Thecc1EG022335, Thecc1EG022352, Thecc1EG022366, Thecc1EG022373, Thecc1EG022388, Thecc1EG022389, Thecc1EG022391, Thecc1EG022392, Thecc1EG022394, Thecc1EG022395, Thecc1EG022415, Thecc1EG022423, Thecc1EG022431, Thecc1EG022441, Thecc1EG022452, Thecc1EG022455, Thecc1EG022475, Thecc1EG022485, Thecc1EG022486, Thecc1EG022491, Thecc1EG022493, Thecc1EG022498, Thecc1EG022507, Thecc1EG022509, Thecc1EG022543,
Thecc1EG022546, Thecc1EG022548, Thecc1EG022576, Thecc1EG022582, Thecc1EG022583, Thecc1EG022593, Thecc1EG022599, Thecc1EG022616, Thecc1EG022619, Thecc1EG022638, Thecc1EG022654, Thecc1EG022659, Thecc1EG022663, Thecc1EG022692, Thecc1EG022702, Thecc1EG022727, Thecc1EG022729, Thecc1EG022732, Thecc1EG022826, Thecc1EG022849, Thecc1EG022859, Thecc1EG022864, Thecc1EG022872, Thecc1EG022892, Thecc1EG022918,
Thecc1EG022921, Thecc1EG022924, Thecc1EG022950, Thecc1EG023033, Thecc1EG023093, Thecc1EG023100, Thecc1EG023110, Thecc1EG023124, Thecc1EG023137, Thecc1EG023143, Thecc1EG023151, Thecc1EG023152, Thecc1EG023267, Thecc1EG023269, Thecc1EG023288, Thecc1EG023339, Thecc1EG023445, Thecc1EG023447, Thecc1EG023478, Thecc1EG023481, Thecc1EG023529, Thecc1EG023737, Thecc1EG023744, Thecc1EG023758, Thecc1EG023777,
Thecc1EG023779, Thecc1EG023783, Thecc1EG023784, Thecc1EG023799, Thecc1EG023805, Thecc1EG023846, Thecc1EG023848, Thecc1EG023865, Thecc1EG023881, Thecc1EG023889, Thecc1EG023890, Thecc1EG023923, Thecc1EG023924, Thecc1EG023925, Thecc1EG023926, Thecc1EG023950, Thecc1EG023954, Thecc1EG024014, Thecc1EG024034, Thecc1EG024040, Thecc1EG024052, Thecc1EG024053, Thecc1EG024066, Thecc1EG024071, Thecc1EG024111,
Thecc1EG024119, Thecc1EG024142, Thecc1EG024158, Thecc1EG024161, Thecc1EG024176, Thecc1EG024179, Thecc1EG024180, Thecc1EG024200, Thecc1EG024201, Thecc1EG024237, Thecc1EG024238, Thecc1EG024241, Thecc1EG024249, Thecc1EG024288, Thecc1EG024295, Thecc1EG024330, Thecc1EG024332, Thecc1EG024345, Thecc1EG024358, Thecc1EG024364, Thecc1EG024372, Thecc1EG024388, Thecc1EG024390, Thecc1EG024391, Thecc1EG024404,
Thecc1EG024408, Thecc1EG024420, Thecc1EG024438, Thecc1EG024468, Thecc1EG024471, Thecc1EG024485, Thecc1EG024486, Thecc1EG024494, Thecc1EG024498, Thecc1EG024504, Thecc1EG024505, Thecc1EG024511, Thecc1EG024515, Thecc1EG024518, Thecc1EG024521, Thecc1EG024525, Thecc1EG024536, Thecc1EG024554, Thecc1EG024555, Thecc1EG024558, Thecc1EG024561, Thecc1EG024565, Thecc1EG024579, Thecc1EG024584, Thecc1EG024599,
Thecc1EG024600, Thecc1EG024604, Thecc1EG024613, Thecc1EG024623, Thecc1EG024635, Thecc1EG024669, Thecc1EG024671, Thecc1EG024708, Thecc1EG024709, Thecc1EG024717, Thecc1EG024726, Thecc1EG024731, Thecc1EG024732, Thecc1EG024733, Thecc1EG024742, Thecc1EG024747, Thecc1EG024752, Thecc1EG024760, Thecc1EG024761, Thecc1EG024764, Thecc1EG024765, Thecc1EG024783, Thecc1EG024788, Thecc1EG024831, Thecc1EG024842,
Thecc1EG024857, Thecc1EG024864, Thecc1EG024865, Thecc1EG024866, Thecc1EG024870, Thecc1EG024876, Thecc1EG024883, Thecc1EG024886, Thecc1EG024889, Thecc1EG024911, Thecc1EG024917, Thecc1EG024932, Thecc1EG024936, Thecc1EG024944, Thecc1EG024946, Thecc1EG024949, Thecc1EG024951, Thecc1EG024954, Thecc1EG024960, Thecc1EG024971, Thecc1EG024982, Thecc1EG024986, Thecc1EG024987, Thecc1EG024990, Thecc1EG024993,
Thecc1EG024997, Thecc1EG025000, Thecc1EG025006, Thecc1EG025021, Thecc1EG025023, Thecc1EG025026, Thecc1EG025028, Thecc1EG025030, Thecc1EG025031, Thecc1EG025048, Thecc1EG025064, Thecc1EG025066, Thecc1EG025075, Thecc1EG025079, Thecc1EG025087, Thecc1EG025096, Thecc1EG025121, Thecc1EG025128, Thecc1EG025134, Thecc1EG025138, Thecc1EG025144, Thecc1EG025155, Thecc1EG025159, Thecc1EG025160, Thecc1EG025163,
Thecc1EG025166, Thecc1EG025171, Thecc1EG025179, Thecc1EG025188, Thecc1EG025189, Thecc1EG025198, Thecc1EG025204, Thecc1EG025207, Thecc1EG025224, Thecc1EG025229, Thecc1EG025234, Thecc1EG025243, Thecc1EG025251, Thecc1EG025256, Thecc1EG025257, Thecc1EG025260, Thecc1EG025262, Thecc1EG025279, Thecc1EG025281, Thecc1EG025282, Thecc1EG025283, Thecc1EG025302, Thecc1EG025304, Thecc1EG025314, Thecc1EG025322,
Thecc1EG025323, Thecc1EG025331, Thecc1EG025340, Thecc1EG025344, Thecc1EG025345, Thecc1EG025366, Thecc1EG025371, Thecc1EG025372, Thecc1EG025378, Thecc1EG025391, Thecc1EG025399, Thecc1EG025400, Thecc1EG025403, Thecc1EG025417, Thecc1EG025421, Thecc1EG025439, Thecc1EG025440, Thecc1EG025446, Thecc1EG025450, Thecc1EG025453, Thecc1EG025462, Thecc1EG025465, Thecc1EG025471, Thecc1EG025482, Thecc1EG025483,
Thecc1EG025494, Thecc1EG025497, Thecc1EG025500, Thecc1EG025507, Thecc1EG025509, Thecc1EG025510, Thecc1EG025514, Thecc1EG025527, Thecc1EG025558, Thecc1EG025561, Thecc1EG025567, Thecc1EG025568, Thecc1EG025569, Thecc1EG025570, Thecc1EG025571, Thecc1EG025577, Thecc1EG025578, Thecc1EG025584, Thecc1EG025585, Thecc1EG025607, Thecc1EG025612, Thecc1EG025615, Thecc1EG025620, Thecc1EG025640, Thecc1EG025642,
Thecc1EG025652, Thecc1EG025664, Thecc1EG025667, Thecc1EG025672, Thecc1EG025684, Thecc1EG025688, Thecc1EG025702, Thecc1EG025704, Thecc1EG025710, Thecc1EG025713, Thecc1EG025718, Thecc1EG025727, Thecc1EG025729, Thecc1EG025737, Thecc1EG025741, Thecc1EG025750, Thecc1EG025755, Thecc1EG025757, Thecc1EG025762, Thecc1EG025777, Thecc1EG025779, Thecc1EG025785, Thecc1EG025807, Thecc1EG025808, Thecc1EG025813,
Thecc1EG025816, Thecc1EG025819, Thecc1EG025833, Thecc1EG025849, Thecc1EG025850, Thecc1EG025852, Thecc1EG025853, Thecc1EG025855, Thecc1EG025861, Thecc1EG025864, Thecc1EG025865, Thecc1EG025866, Thecc1EG025867, Thecc1EG025877, Thecc1EG025883, Thecc1EG025891, Thecc1EG025894, Thecc1EG025896, Thecc1EG025902, Thecc1EG025910, Thecc1EG025914, Thecc1EG025915, Thecc1EG025921, Thecc1EG025923, Thecc1EG025924,
Thecc1EG025925, Thecc1EG025944, Thecc1EG025950, Thecc1EG025979, Thecc1EG025993, Thecc1EG025998, Thecc1EG026005, Thecc1EG026007, Thecc1EG026014, Thecc1EG026018, Thecc1EG026021, Thecc1EG026024, Thecc1EG026025, Thecc1EG026034, Thecc1EG026055, Thecc1EG026057, Thecc1EG026058, Thecc1EG026062, Thecc1EG026072, Thecc1EG026075, Thecc1EG026078, Thecc1EG026091, Thecc1EG026097, Thecc1EG026107, Thecc1EG026112,
Thecc1EG026114, Thecc1EG026115, Thecc1EG026116, Thecc1EG026117, Thecc1EG026119, Thecc1EG026123, Thecc1EG026125, Thecc1EG026128, Thecc1EG026132, Thecc1EG026136, Thecc1EG026137, Thecc1EG026143, Thecc1EG026144, Thecc1EG026157, Thecc1EG026159, Thecc1EG026170, Thecc1EG026171, Thecc1EG026178, Thecc1EG026179, Thecc1EG026181, Thecc1EG026184, Thecc1EG026185, Thecc1EG026186, Thecc1EG026187, Thecc1EG026197,
Thecc1EG026198, Thecc1EG026199, Thecc1EG026201, Thecc1EG026204, Thecc1EG026209, Thecc1EG026213, Thecc1EG026220, Thecc1EG026229, Thecc1EG026232, Thecc1EG026235, Thecc1EG026265, Thecc1EG026267, Thecc1EG026298, Thecc1EG026310, Thecc1EG026311, Thecc1EG026314, Thecc1EG026316, Thecc1EG026317, Thecc1EG026318, Thecc1EG026320, Thecc1EG026323, Thecc1EG026346, Thecc1EG026350, Thecc1EG026351, Thecc1EG026352,
Thecc1EG026362, Thecc1EG026371, Thecc1EG026375, Thecc1EG026378, Thecc1EG026379, Thecc1EG026386, Thecc1EG026387, Thecc1EG026394, Thecc1EG026395, Thecc1EG026397, Thecc1EG026398, Thecc1EG026400, Thecc1EG026403, Thecc1EG026406, Thecc1EG026407, Thecc1EG026408, Thecc1EG026428, Thecc1EG026431, Thecc1EG026433, Thecc1EG026443, Thecc1EG026444, Thecc1EG026445, Thecc1EG026450, Thecc1EG026451, Thecc1EG026458,
Thecc1EG026461, Thecc1EG026463, Thecc1EG026469, Thecc1EG026470, Thecc1EG026477, Thecc1EG026488, Thecc1EG026490, Thecc1EG026493, Thecc1EG026494, Thecc1EG026502, Thecc1EG026504, Thecc1EG026518, Thecc1EG026525, Thecc1EG026537, Thecc1EG026538, Thecc1EG026550, Thecc1EG026559, Thecc1EG026563, Thecc1EG026568, Thecc1EG026569, Thecc1EG026570, Thecc1EG026572, Thecc1EG026578, Thecc1EG026584, Thecc1EG026585,
Thecc1EG026587, Thecc1EG026589, Thecc1EG026591, Thecc1EG026592, Thecc1EG026597, Thecc1EG026601, Thecc1EG026622, Thecc1EG026634, Thecc1EG026635, Thecc1EG026647, Thecc1EG026652, Thecc1EG026662, Thecc1EG026665, Thecc1EG026673, Thecc1EG026693, Thecc1EG026711, Thecc1EG026716, Thecc1EG026719, Thecc1EG026720, Thecc1EG026721, Thecc1EG026726, Thecc1EG026728, Thecc1EG026730, Thecc1EG026732, Thecc1EG026736,
Thecc1EG026743, Thecc1EG026744, Thecc1EG026746, Thecc1EG026748, Thecc1EG026750, Thecc1EG026753, Thecc1EG026760, Thecc1EG026770, Thecc1EG026771, Thecc1EG026772, Thecc1EG026781, Thecc1EG026784, Thecc1EG026786, Thecc1EG026787, Thecc1EG026790, Thecc1EG026793, Thecc1EG026802, Thecc1EG026815, Thecc1EG026816, Thecc1EG026818, Thecc1EG026823, Thecc1EG026826, Thecc1EG026837, Thecc1EG026842, Thecc1EG026849,
Thecc1EG026863, Thecc1EG026865, Thecc1EG026895, Thecc1EG026898, Thecc1EG026905, Thecc1EG026906, Thecc1EG026909, Thecc1EG026915, Thecc1EG026922, Thecc1EG026928, Thecc1EG026946, Thecc1EG026955, Thecc1EG026974, Thecc1EG026981, Thecc1EG026988, Thecc1EG026991, Thecc1EG027002, Thecc1EG027011, Thecc1EG027045, Thecc1EG027065, Thecc1EG027068, Thecc1EG027084, Thecc1EG027100, Thecc1EG027108, Thecc1EG027113,
Thecc1EG027118, Thecc1EG027133, Thecc1EG027148, Thecc1EG027149, Thecc1EG027157, Thecc1EG027159, Thecc1EG027162, Thecc1EG027165, Thecc1EG027198, Thecc1EG027201, Thecc1EG027202, Thecc1EG027204, Thecc1EG027215, Thecc1EG027223, Thecc1EG027225, Thecc1EG027238, Thecc1EG027240, Thecc1EG027245, Thecc1EG027259, Thecc1EG027260, Thecc1EG027262, Thecc1EG027280, Thecc1EG027306, Thecc1EG027308, Thecc1EG027316,
Thecc1EG027334, Thecc1EG027349, Thecc1EG027350, Thecc1EG027369, Thecc1EG027382, Thecc1EG027394, Thecc1EG027399, Thecc1EG027422, Thecc1EG027427, Thecc1EG027435, Thecc1EG027477, Thecc1EG027481, Thecc1EG027482, Thecc1EG027507, Thecc1EG027546, Thecc1EG027547, Thecc1EG027551, Thecc1EG027555, Thecc1EG027563, Thecc1EG027569, Thecc1EG027582, Thecc1EG027587, Thecc1EG027598, Thecc1EG027633, Thecc1EG027634,
Thecc1EG027643, Thecc1EG027700, Thecc1EG027717, Thecc1EG027732, Thecc1EG027738, Thecc1EG027747, Thecc1EG027749, Thecc1EG027750, Thecc1EG027766, Thecc1EG027776, Thecc1EG027779, Thecc1EG027780, Thecc1EG027817, Thecc1EG027833, Thecc1EG027848, Thecc1EG027853, Thecc1EG027865, Thecc1EG027887, Thecc1EG027897, Thecc1EG027900, Thecc1EG027924, Thecc1EG027964, Thecc1EG027993, Thecc1EG028013, Thecc1EG028016,
Thecc1EG028021, Thecc1EG028025, Thecc1EG028038, Thecc1EG028039, Thecc1EG028055, Thecc1EG028057, Thecc1EG028091, Thecc1EG028130, Thecc1EG028142, Thecc1EG028202, Thecc1EG028259, Thecc1EG028280, Thecc1EG028287, Thecc1EG028293, Thecc1EG028297, Thecc1EG028299, Thecc1EG028311, Thecc1EG028312, Thecc1EG028313, Thecc1EG028352, Thecc1EG028359, Thecc1EG028364, Thecc1EG028393, Thecc1EG028423, Thecc1EG028429,
Thecc1EG028430, Thecc1EG028433, Thecc1EG028575, Thecc1EG028576, Thecc1EG028597, Thecc1EG028600, Thecc1EG028616, Thecc1EG028623, Thecc1EG028633, Thecc1EG028663, Thecc1EG028679, Thecc1EG028680, Thecc1EG028696, Thecc1EG028701, Thecc1EG028702, Thecc1EG028711, Thecc1EG028713, Thecc1EG028731, Thecc1EG028732, Thecc1EG028737, Thecc1EG028742, Thecc1EG028743, Thecc1EG028744, Thecc1EG028749, Thecc1EG028770,
Thecc1EG028772, Thecc1EG028774, Thecc1EG028827, Thecc1EG028828, Thecc1EG028831, Thecc1EG028851, Thecc1EG028859, Thecc1EG028860, Thecc1EG028861, Thecc1EG028868, Thecc1EG028872, Thecc1EG028876, Thecc1EG028884, Thecc1EG028890, Thecc1EG028895, Thecc1EG028897, Thecc1EG028902, Thecc1EG028905, Thecc1EG028909, Thecc1EG028910, Thecc1EG028912, Thecc1EG028924, Thecc1EG028935, Thecc1EG028937, Thecc1EG028951,
Thecc1EG028952, Thecc1EG028953, Thecc1EG028960, Thecc1EG028963, Thecc1EG028964, Thecc1EG028967, Thecc1EG028975, Thecc1EG028980, Thecc1EG028994, Thecc1EG029002, Thecc1EG029030, Thecc1EG029031, Thecc1EG029033, Thecc1EG029034, Thecc1EG029052, Thecc1EG029054, Thecc1EG029055, Thecc1EG029057, Thecc1EG029065, Thecc1EG029078, Thecc1EG029084, Thecc1EG029086, Thecc1EG029087, Thecc1EG029090, Thecc1EG029103,
Thecc1EG029104, Thecc1EG029119, Thecc1EG029126, Thecc1EG029130, Thecc1EG029139, Thecc1EG029141, Thecc1EG029142, Thecc1EG029152, Thecc1EG029159, Thecc1EG029170, Thecc1EG029173, Thecc1EG029176, Thecc1EG029181, Thecc1EG029206, Thecc1EG029217, Thecc1EG029236, Thecc1EG029239, Thecc1EG029248, Thecc1EG029249, Thecc1EG029250, Thecc1EG029251, Thecc1EG029265, Thecc1EG029275, Thecc1EG029283, Thecc1EG029285,
Thecc1EG029295, Thecc1EG029304, Thecc1EG029309, Thecc1EG029312, Thecc1EG029319, Thecc1EG029320, Thecc1EG029331, Thecc1EG029350, Thecc1EG029351, Thecc1EG029352, Thecc1EG029357, Thecc1EG029358, Thecc1EG029360, Thecc1EG029373, Thecc1EG029383, Thecc1EG029386, Thecc1EG029389, Thecc1EG029390, Thecc1EG029404, Thecc1EG029413, Thecc1EG029414, Thecc1EG029415, Thecc1EG029416, Thecc1EG029420, Thecc1EG029429,
Thecc1EG029430, Thecc1EG029432, Thecc1EG029433, Thecc1EG029438, Thecc1EG029441, Thecc1EG029442, Thecc1EG029448, Thecc1EG029454, Thecc1EG029456, Thecc1EG029463, Thecc1EG029464, Thecc1EG029481, Thecc1EG029488, Thecc1EG029489, Thecc1EG029490, Thecc1EG029492, Thecc1EG029493, Thecc1EG029501, Thecc1EG029502, Thecc1EG029511, Thecc1EG029512, Thecc1EG029514, Thecc1EG029522, Thecc1EG029524, Thecc1EG029537,
Thecc1EG029548, Thecc1EG029555, Thecc1EG029568, Thecc1EG029573, Thecc1EG029574, Thecc1EG029576, Thecc1EG029579, Thecc1EG029585, Thecc1EG029586, Thecc1EG029594, Thecc1EG029600, Thecc1EG029605, Thecc1EG029606, Thecc1EG029608, Thecc1EG029618, Thecc1EG029622, Thecc1EG029623, Thecc1EG029626, Thecc1EG029627, Thecc1EG029637, Thecc1EG029638, Thecc1EG029641, Thecc1EG029644, Thecc1EG029654, Thecc1EG029658,
Thecc1EG029664, Thecc1EG029666, Thecc1EG029670, Thecc1EG029674, Thecc1EG029677, Thecc1EG029679, Thecc1EG029680, Thecc1EG029685, Thecc1EG029688, Thecc1EG029689, Thecc1EG029694, Thecc1EG029695, Thecc1EG029699, Thecc1EG029706, Thecc1EG029708, Thecc1EG029714, Thecc1EG029718, Thecc1EG029726, Thecc1EG029729, Thecc1EG029738, Thecc1EG029751, Thecc1EG029754, Thecc1EG029758, Thecc1EG029762, Thecc1EG029763,
Thecc1EG029768, Thecc1EG029778, Thecc1EG029779, Thecc1EG029785, Thecc1EG029790, Thecc1EG029792, Thecc1EG029797, Thecc1EG029799, Thecc1EG029815, Thecc1EG029816, Thecc1EG029821, Thecc1EG029822, Thecc1EG029823, Thecc1EG029824, Thecc1EG029825, Thecc1EG029828, Thecc1EG029832, Thecc1EG029834, Thecc1EG029835, Thecc1EG029839, Thecc1EG029848, Thecc1EG029853, Thecc1EG029868, Thecc1EG029869, Thecc1EG029874,
Thecc1EG029883, Thecc1EG029886, Thecc1EG029891, Thecc1EG029896, Thecc1EG029899, Thecc1EG029900, Thecc1EG029909, Thecc1EG029920, Thecc1EG029921, Thecc1EG029936, Thecc1EG029943, Thecc1EG029945, Thecc1EG029947, Thecc1EG029948, Thecc1EG029949, Thecc1EG029951, Thecc1EG029963, Thecc1EG029964, Thecc1EG029968, Thecc1EG029970, Thecc1EG029973, Thecc1EG029974, Thecc1EG029977, Thecc1EG029981, Thecc1EG029982,
Thecc1EG029984, Thecc1EG029985, Thecc1EG029997, Thecc1EG030003, Thecc1EG030006, Thecc1EG030017, Thecc1EG030021, Thecc1EG030036, Thecc1EG030040, Thecc1EG030054, Thecc1EG030068, Thecc1EG030137, Thecc1EG030139, Thecc1EG030156, Thecc1EG030164, Thecc1EG030175, Thecc1EG030206, Thecc1EG030212, Thecc1EG030213, Thecc1EG030217, Thecc1EG030219, Thecc1EG030220, Thecc1EG030224, Thecc1EG030228, Thecc1EG030231,
Thecc1EG030232, Thecc1EG030237, Thecc1EG030257, Thecc1EG030259, Thecc1EG030264, Thecc1EG030269, Thecc1EG030270, Thecc1EG030278, Thecc1EG030280, Thecc1EG030281, Thecc1EG030282, Thecc1EG030285, Thecc1EG030296, Thecc1EG030301, Thecc1EG030308, Thecc1EG030313, Thecc1EG030314, Thecc1EG030318, Thecc1EG030326, Thecc1EG030332, Thecc1EG030343, Thecc1EG030344, Thecc1EG030345, Thecc1EG030346, Thecc1EG030369

Regulon: Thecc1EG041861 targets
